EMBL GEMs Mycobacterium kyorinense KUM060204T: Glyoxylate and dicarboxylate metabolism
Organism: Mycobacterium kyorinense KUM060204T
3 reactions and 6 genes.
The model file names no subsystems; reactions are grouped by the subsystem or pathway that their identifiers have in BiGG, VMH, KEGG or MetaCyc, so a group may be only a fragment of its pathway.

1. Glycolate oxidase, EC 1.1.3.15
   Glycolate + O2 → Glyoxylate + Hydrogen peroxide  (cytosol)
   Genes: WP_045376538.1 or WP_045380253.1 or WP_045381887.1

2. Glyoxylate oxidase
   Glyoxylate + H2O + NAD+ → 2 H+ + NADH + Oxalate  (cytosol)
   Genes: WP_045373100.1 or WP_045375818.1

3. Glyoxylate dehydrogenase, EC 1.2.3.5
   Glyoxylate + H2O + O2 → H+ + Hydrogen peroxide + Oxalate  (cytosol)
   Genes: WP_045383376.1